# Quorum sensing - Enterococcus gilvus
KEGG pathway egv02024
Organism: Enterococcus gilvus (Prokaryotes > Bacteria > Bacilli > Enterococcus)
Derived from the reference map by orthology, which does not show that the pathway is active here.
Class: Cellular Processes > Cellular community - prokaryotes

Quorum sensing (QS) is a regulatory system that allows bacteria to share information about cell density and adjust gene expression accordingly. All QS bacteria produce and release chemical signal molecules called autoinducers (AIs) that increase in concentration as a function of cell density. The most commonly studied AIs belong to one of the following three categories: acylated homoserine lactones, also referred to as AI-1, used by Gram-negative bacteria; peptide signals, used by Gram-positive bacteria; and AI-2, used by both Gram-negative and Gram-positive bacteria. QS can be divided into at least 4 steps: production of AIs by the bacterial cell; release of AIs, either actively or passively, into the surrounding environment; recognition of AIs by specific receptors; and leading to changes in gene regulation once they exceed a threshold concentration. The processes controlled by QS include virulence, competence, conjugation, antibiotic production, motility, sporulation, and biofilm formation.

## Interactions and regulation (reference wiring, genes placed by orthology)
Key: -> activation, -| inhibition, => induced expression, =| repressed expression, --- binding, -+- dissociation, ..> indirect effect, -/- lost interaction, ... state change.
EGCR1_17340 [agrC] group (EGCR1_17340 [agrC], EGCR1_00045 [agrC], EGCR1_03155 [agrC], EGCR1_16155 [agrC], EGCR1_04150 [agrC], EGCR1_17280 [agrC]) -> EGCR1_03160 [agrA]/EGCR1_16160 [agrA]/EGCR1_04160 [agrA] (phosphorylation)
EGCR1_03160 [agrA]/EGCR1_16160 [agrA]/EGCR1_04160 [agrA] => EGCR1_03160 [agrA]/EGCR1_16160 [agrA]/EGCR1_04160 [agrA]; EGCR1_17340 [agrC] group; EGCR1_16145 [agrB]/EGCR1_04155 [agrB]
Oxygen -> EGCR1_15985 [ciaH]
EGCR1_11650 [luxS] is linked to R-THMF (relation type not given)
EGCR1_16145 [agrB]/EGCR1_04155 [agrB] is linked to EGCR1_17340 [agrC] group via GBAP
EGCR1_14045 [nisK] -> EGCR1_14040 [nisR] (phosphorylation)
EGCR1_14040 [nisR] => EGCR1_14045 [nisK]; EGCR1_14040 [nisR]; EGCR1_14025 [nisF]; EGCR1_14030 [nisE]; EGCR1_14035 [nisG]

## Genes
EGCR1_11650: S-ribosylhomocysteine lyase [K07173; EC 4.4.1.21]
EGCR1_14620: aminodeoxychorismate/anthranilate synthase component II [K01658; EC 4.1.3.27]
EGCR1_14970: DNA-binding response regulator [K07667]
EGCR1_15695: glutamate decarboxylase [K01580; EC 4.1.1.15]
EGCR1_16575: glutamate decarboxylase [K01580; EC 4.1.1.15]
EGCR1_15280: APC family permease [K20265]
EGCR1_01270: amino acid permease [K20265]
EGCR1_15715: amino acid permease [K20265]
EGCR1_16260: APC family permease [K20265]
EGCR1_04920: ABC transporter substrate-binding protein [K02055]
EGCR1_04930: ABC transporter permease subunit [K02053]
EGCR1_04925: ABC transporter permease subunit [K02054]
EGCR1_01570: branched-chain amino acid ABC transporter substrate-binding protein [K01999]
EGCR1_01575: branched-chain amino acid ABC transporter permease [K01997]
EGCR1_01580: branched-chain amino acid ABC transporter permease [K01998]
EGCR1_01585: ABC transporter ATP-binding protein [K01995]
EGCR1_01590: ABC transporter ATP-binding protein [K01996]
EGCR1_16145: hypothetical protein [K07813]
EGCR1_04155: hypothetical protein [K07813]
EGCR1_17340: GHKL domain-containing protein [K07706; EC 2.7.13.3]
EGCR1_00045: GHKL domain-containing protein [K07706; EC 2.7.13.3]
EGCR1_03155: GHKL domain-containing protein [K07706; EC 2.7.13.3]
EGCR1_16155: GHKL domain-containing protein [K07706; EC 2.7.13.3]
EGCR1_04150: GHKL domain-containing protein [K07706; EC 2.7.13.3]
EGCR1_17280: GHKL domain-containing protein [K07706; EC 2.7.13.3]
EGCR1_03160: DNA-binding response regulator [K07707]
EGCR1_16160: DNA-binding response regulator [K07707]
EGCR1_04160: DNA-binding response regulator [K07707]
EGCR1_15985: GHKL domain-containing protein [K14982; EC 2.7.13.3]
EGCR1_09150: peptide ABC transporter substrate-binding protein [K15580]
EGCR1_09140: ABC transporter permease [K15581]
EGCR1_09135: ABC transporter permease [K15582]
EGCR1_09130: ABC transporter ATP-binding protein [K15583]
EGCR1_09125: ABC transporter ATP-binding protein [K10823]
EGCR1_10020: ABC transporter substrate-binding protein [K02035]
EGCR1_05775: ABC transporter substrate-binding protein [K02035]
EGCR1_10015: ABC transporter permease [K02033]
EGCR1_05770: ABC transporter permease [K02033]
EGCR1_10010: ABC transporter permease [K02034]
EGCR1_05765: ABC transporter permease [K02034]
EGCR1_10030: ABC transporter ATP-binding protein [K02031]
EGCR1_05760: ABC transporter ATP-binding protein [K02031]
EGCR1_10025: ATP-binding cassette domain-containing protein [K02032]
lacD (EGCR1_01295): tagatose-bisphosphate aldolase [K01635; EC 4.1.2.40]
EGCR1_06640: tagatose 1,6-diphosphate aldolase [K01635; EC 4.1.2.40]
lacD (EGCR1_07190): tagatose-bisphosphate aldolase [K01635; EC 4.1.2.40]
lacD (EGCR1_12170): tagatose-bisphosphate aldolase [K01635; EC 4.1.2.40]
lacD (EGCR1_15185): tagatose-bisphosphate aldolase [K01635; EC 4.1.2.40]
EGCR1_12450: protein translocase component YidC [K03217]
yidC (EGCR1_02070): membrane protein insertase YidC [K03217]
EGCR1_14270: FMN-binding protein [K20379]
EGCR1_02715: preprotein translocase subunit SecE [K03073]
EGCR1_01490: preprotein translocase subunit SecG [K03075]
EGCR1_13575: preprotein translocase subunit SecY [K03076]
yajC (EGCR1_13945): preprotein translocase subunit YajC [K03210]
EGCR1_01655: preprotein translocase subunit SecA [K03070; EC 7.4.2.8]
EGCR1_13705: signal recognition particle-docking protein FtsY [K03110]
EGCR1_07405: signal recognition particle protein [K03106; EC 3.6.5.4]
EGCR1_14045: sensor histidine kinase [K20487; EC 2.7.13.3]
EGCR1_14040: DNA-binding response regulator [K20488]
EGCR1_14025: ATP-binding cassette domain-containing protein [K20490]
EGCR1_14030: lantibiotic immunity ABC transporter MutE/EpiE family permease subunit [K20491]
EGCR1_14035: lantibiotic immunity ABC transporter MutG family permease subunit [K20492]

## Compounds on the reference map, across all species
Oxygen; Orthophosphate; Sulfate; Succinate semialdehyde; 4-Aminobutanoate; L-Noradrenaline; L-Adrenaline; L-Fucose; N-Butyryl-L-homoserine lactone; N-(3-Oxooctanoyl)homoserine lactone; N-Heptanoylhomoserine lactone; N-(3-Hydroxy-7-cis-tetradecenoyl)homoserine lactone; 2-Heptyl-3-hydroxy-quinolone; AI-2; 3',5'-Cyclic diGMP; CAI-1; N-Acyl-L-homoserine lactone; cis-11-Methyl-2-dodecenoic acid; 2-Heptyl-4(1H)-quinolone; N-(4-Coumaroyl)-L-homoserine lactone; (4S)-4-Hydroxy-5-phosphooxypentane-2,3-dione; N-(3-Hydroxybutanoyl)-L-homoserine lactone; N-Hexanoyl-L-homoserine lactone; N-(3-Oxohexanoyl)-L-homoserine lactone; N-Octanoyl-L-homoserine lactone; N-3-Hydroxyoctanoyl-L-homoserine lactone; N-3-Oxo-dodecanoyl-L-homoserine lactone; cis-2-Dodecenoic acid; AIP-1; CSP; CSP; Blp; SHP2; SHP3; cCF10; iCF10; cAD1; iAD1; ComX pheromone; PhrA pentapeptide; PhrC pentapeptide; PhrE pentapeptide; PhrF pentapeptide; PhrG pentapeptide; PhrH pentapeptide; PhrK pentapeptide; NprX peptide; PapR peptide; AIP-2; AIP-3; AIP-4; AgrD peptide; AgrD1 peptide; GBAP; R-THMF

## Related pathways
Flagellar assembly
